MapMan bin: Cytoskeleton organisation > plastid movement > actin filament reorganisation factor (JAC1)
Species: Sorghum bicolor
Database: MapMan bin assignment (PLAZA 5.0)
Identifier: 20.5.6
Parent bin: Cytoskeleton organisation > plastid movement

Genes assigned to this bin (1):
- LOC8054247 (J domain-containing protein required for chloroplast accumulation response 1)
